# Mycobacterium tuberculosis variant bovis BCG-1

Carbohydrate-active enzymes of this genome, by CAZy family (locus or protein name [GenBank protein]).
Taxonomy ID: 1765
Lineage: cellular organisms; Bacteria; Bacillati; Actinomycetota; Actinomycetes; Mycobacteriales; Mycobacteriaceae; Mycobacterium; Mycobacterium tuberculosis complex; Mycobacterium tuberculosis
Glycoside Hydrolases (GH) in 30 proteins; GlycosylTransferases (GT) in 41 proteins; Carbohydrate Esterases (CE) in 15 proteins; Carbohydrate-Binding Modules (CBM) in 5 proteins

GH3
  AA885_01260 [ALE42164.1]
  AA885_00990 [ALE42118.1]
GH5
  AA885_16120 [ALE44663.1]
GH6
  AA885_00335 [ALE42008.1]
GH12
  AA885_05855 (fragment) [ALE42928.1]
GH13
  AA885_12895 [ALE44119.1]
  AA885_00675 [ALE42065.1]
  AA885_08295 [ALE43336.1]
  AA885_07120 [ALE45567.1]
GH15
  AA885_12520 [ALE44058.1]
GH16
  AA885_01665 [ALE42237.1]
GH23
  AA885_20430 (fragment) [ALE45372.1]
GH38
  AA885_03420 [ALE42534.1]
GH57
  AA885_15780 [ALE44607.1]
GH65
  AA885_17915 [ALE44962.1]
  AA885_10455 [ALE43713.1]
GH76
  AA885_01910 [ALE42280.1]
GH77
  AA885_09340 [ALE45615.1]
GH92
  AA885_03060 [ALE42474.1]
GH183
  AA885_09195 [ALE43492.1]
  AA885_19465 [ALE45213.1]
GHnc
  AA885_06595 [ALE43050.1]
  AA885_04615 [ALE42730.1]
  AA885_05460 [ALE42864.1]
  AA885_12775 [ALE44102.1]
  AA885_12435 [ALE44043.1]
  AA885_09865 [ALE43610.1]
  AA885_13195 [ALE44167.1]
GT1
  AA885_08110 [ALE43302.1]
  AA885_15405 [ALE44541.1]
  AA885_08100 [ALE43300.1]
  AA885_14240 [ALE44344.1]
  AA885_15385 (fragment) [ALE44538.1]
GT2
  AA885_19060 [ALE45832.1]
  AA885_08070 [ALE43297.1]
  AA885_03670 [ALE42580.1]
  AA885_02830 [ALE42436.1]
  AA885_19905 [ALE45285.1]
  AA885_15375 [ALE45747.1]
  AA885_19885 [ALE45281.1]
  AA885_08080 [ALE45586.1]
  AA885_20015 [ALE45306.1]
  AA885_17010 [ALE44811.1]
  AA885_10695 [ALE45636.1]
GT4
  AA885_02540 [ALE45449.1]
  AA885_06505 [ALE43036.1]
  AA885_02920 [ALE42453.1]
  AA885_13640 [ALE44244.1]
  AA885_09205 [ALE43494.1]
  AA885_15785 [ALE44608.1]
  AA885_11395 [ALE43872.1]
GT20
  AA885_18320 [ALE45028.1]
GT28
  AA885_11230 [ALE43847.1]
GT35
  AA885_07125 [ALE43134.1]
GT39
  AA885_05355 [ALE42846.1]
GT51
  AA885_00270 [ALE41996.1]
  AA885_19330 [ALE45191.1]
GT53
  AA885_19945 [ALE45292.1]
  AA885_19950 [ALE45293.1]
  AA885_19940 [ALE45291.1]
GT81
  AA885_06485 [ALE43032.1]
GT83
  AA885_08580 [ALE45599.1]
GT85
  AA885_19935 [ALE45290.1]
GT87
  AA885_06230 (PimE) [ALE42992.1]
  AA885_11360 [ALE43867.1]
GT89
  AA885_20000 [ALE45303.1]
GT119
  AA885_00100 [ALE41968.1]
GTnc
  AA885_13910 [ALE44288.1]
  AA885_08105 [ALE43301.1]
CE1
  AA885_00690 [ALE42068.1]
  AA885_19995 [ALE45302.1]
  AA885_05040 (fragment) [ALE42799.1]
  AA885_19990 [ALE45301.1]
  AA885_09875 [ALE43612.1]
CE4
  AA885_05895 [ALE42934.1]
CE5
  AA885_18145 [ALE45002.1]
  AA885_19560 [ALE45231.1]
  AA885_09220 [ALE43497.1]
  AA885_10320 [ALE43689.1]
  AA885_18150 [ALE45003.1]
  AA885_11990 [ALE43967.1]
CE9
  AA885_17565 [ALE44908.1]
CE14
  AA885_06295 [ALE43003.1]
  AA885_05795 [ALE42919.1]
CBM2
  AA885_10340 [ALE43693.1]
CBM13
  AA885_07595 [ALE43215.1]
CBM48+GH13
  AA885_07115 [ALE43133.1]
  AA885_08300 [ALE45591.1]
CBM50+CBM50
  AA885_06880 [ALE43094.1]